A KEGG organism pathway
Organism: Leptotrichia buccalis (Prokaryotes > Bacteria > Fusobacteriota > Leptotrichia)
Projected from a reference pathway through KEGG orthologs, so not all of it need apply to this organism.

## Reaction sequence 1
1. L-Serine => O-Acetyl-L-serine. L-Serine + Acetyl-CoA <=> O-Acetyl-L-serine + CoA (R00586, EC 2.3.1.30). Catalysed by serine O-acetyltransferase: Lebu_0125.
2. O-Acetyl-L-serine + Hydrogen sulfide => L-Cysteine. O-Acetyl-L-serine + Hydrogen sulfide <=> L-Cysteine + Acetate (R00897, EC 2.5.1.47). Catalysed by cysteine synthase: Lebu_0124.

## Further reactions
Sulfate <=> Adenylyl sulfate. ATP + Sulfate <=> Diphosphate + Adenylyl sulfate (R00529, EC 2.7.7.4). Catalysed by sulfate adenylyltransferase subunit 1: Lebu_0377; sulfate adenylyltransferase subunit 2: Lebu_0376.
Sulfite <=> Hydrogen sulfide. Hydrogen sulfide + 3 NADP+ + 3 H2O <=> Sulfite + 3 NADPH + 3 H+ (R00858, EC 1.8.1.2). Catalysed by anaerobic sulfite reductase subunit C: Lebu_1136; anaerobic sulfite reductase subunit A: Lebu_1134; anaerobic sulfite reductase subunit B: Lebu_1135.
Sulfite <=> Hydrogen sulfide. Hydrogen sulfide + 6 Oxidized ferredoxin + 3 H2O <=> Sulfite + 6 Reduced ferredoxin + 6 H+ (R00859, EC 1.8.7.1). Catalysed by sulfite reductase (ferredoxin): Lebu_0372.
Adenylyl sulfate <=> Sulfite. AMP + Sulfite + FAD <=> Adenylyl sulfate + FADH2 (R08553, EC 1.8.99.2). Catalysed by adenylylsulfate reductase, subunit A: Lebu_0374; adenylylsulfate reductase, subunit B: Lebu_0375.
3'-Phosphoadenylyl sulfate => Adenylyl sulfate. 3'-Phosphoadenylyl sulfate + H2O <=> Adenylyl sulfate + Orthophosphate (R00508, EC 3.1.3.7). Catalysed by bifunctional oligoribonuclease and PAP phosphatase NrnA: Lebu_2130.
Sulfite <=> Hydrogen sulfide. Sulfite + 3 NADH + 3 H+ <=> Hydrogen sulfide + 3 NAD+ + 3 H2O (R10146). Catalysed by anaerobic sulfite reductase subunit C: Lebu_1136; anaerobic sulfite reductase subunit A: Lebu_1134; anaerobic sulfite reductase subunit B: Lebu_1135.
L-Homoserine => O-Succinyl-L-homoserine. Succinyl-CoA + L-Homoserine <=> CoA + O-Succinyl-L-homoserine (R01777, EC 2.3.1.46). Catalysed by homoserine O-succinyltransferase/O-acetyltransferase: Lebu_1265.

## Other genes on the map
Lebu_0378: sulfate ABC transporter, periplasmic sulfate-binding protein [K23163]
Lebu_0379: sulfate ABC transporter, inner membrane subunit CysT [K02046]
Lebu_0380: sulfate ABC transporter, inner membrane subunit [K02047]
Lebu_0373: sulfate ABC transporter, ATPase subunit [K02045; EC 7.3.2.3]

The pathway described above: Sulfur metabolism - Leptotrichia buccalis
KEGG pathway lba00920
Class: Metabolism > Energy metabolism

## Modules complete in this genome
Cysteine biosynthesis, serine => cysteine (M00021)
Sulfur reduction, sulfur => sulfide (M00986)
